L-arginine biosynthesis in Amedibacillus dolichus

Class: Amino-acid biosynthesis. Proteins placed by automatic annotation (unreviewed entries).

Sub-pathway: carbamoyl phosphate from bicarbonate
Step 1 of 1: carbamoyl-phosphate synthase (glutamine-hydrolyzing) (EC 6.3.5.5). Genes: carA (DWZ83_00515, A0A415PRK0)
  hydrogencarbonate + L-glutamine + 2 ATP + H2O = carbamoyl phosphate + L-glutamate + 2 ADP + phosphate + 2 H(+) [RHEA:18633]
  L-glutamine + H2O = L-glutamate + NH4(+) [RHEA:15889]
Step 1 of 1: carbamoyl-phosphate synthase (glutamine-hydrolyzing) (EC 6.3.5.5); carbamoyl-phosphate synthase (ammonia) (EC 6.3.4.16). Genes: carB (DWZ83_00510, A0A415PRJ5)
  hydrogencarbonate + L-glutamine + 2 ATP + H2O = carbamoyl phosphate + L-glutamate + 2 ADP + phosphate + 2 H(+) [RHEA:18633]
  hydrogencarbonate + NH4(+) + 2 ATP = carbamoyl phosphate + 2 ADP + phosphate + 2 H(+) [RHEA:18029]
